Organism: Setaria italica
Source: SetariaCyc table of 20230103 (computationally predicted pathway/genome database)

Reactions in order:
1. 5-phospho-α-D-ribose 1-diphosphate + uracil => diphosphate + UMP (EC 2.4.2.9)
   enzyme: uracil phosphoribosyltransferase, encoded by Seita.6G138400, Seita.6G221900, Seita.7G074100, Seita.7G022800, Seita.4G224500, Seita.3G220200, Seita.3G406600, Seita.2G265800

Genes (8): Seita.6G138400, Seita.6G221900, Seita.7G074100, Seita.7G022800, Seita.4G224500, Seita.3G220200, Seita.3G406600, Seita.2G265800

The pathway described above is: pyrimidine nucleobases salvage I

Identifier: PWY-7183
Synonyms: uracil salvage
Pathway class: Pyrimidine Nucleotide Salvage
Part of: superpathway of pyrimidine ribonucleosides salvage; superpathway of pyrimidine nucleobases salvage
Linked pathways: UMP -> UTP and CTP de novo biosynthesis
Evidence in the reference record: experimental

Summary (from the reference record of this pathway):
General Background The essential ribonucleoside triphosphates (UTP and CTP) can be synthesized either de novo (see superpathway of pyrimidine ribonucleotides de novo biosynthesis) or by utilizing free pyrimidine bases (uracil and cytosine) or their nucleosides (uridine and cytidine) by importing them from the environment. Both free bases and nucleosides can be imported into the cell by specialized transporters [PMID 8982282, 22616996, 22857534]. On the other hand, nucleotides (which are phosphorylated) can not be imported due to their negative charge, and thus can not be salvaged from the environment. Salvage is very important for many types of organisms and cells. Studies with the plant Arabidopsis thaliana showed that uracil salvage is necessary for early development [PMID 19563437] and that uridine salvage plays a crucial role in photoassimilate allocation and partioning [PMID 21828290]. The inability to salvage uracil caused a light-dependent dramatic pale-green to albino phenotype, dwarfism and the inability to produce viable progeny in loss-of-function mutants [PMID 19563437]. In mammals it is generally accepted that only the liver and kidney maintain de novo pyrimidine and purine synthesis, and supply other tissues and organs, including the brain, with pyrimidine nucleosides (mainly uridine) and purine nucleosides and bases for nucleotide synthesis [PMID 11782482, 15772079, 16769123]. Any of the pyrimidine bases and pyrimidine nucleosides can in theory serve as a total source of pyrimidine for ribonucleoside triphosphates biosynthesis (and subsequently for deoxyribonucleoside triphosphates synthesis). It is well documented that yeast prefer to salvage nucleobases, while animals prefer the salvage of nucleosides. About This Pathway The key enzyme in the salvage of the pyrimidine nucleobase uracil is uracil phosphoribosyltransferase (UPRT) (EC 2.4.2.9), which transfers a phosphoribosyl group from 5-phospho-α-D-ribose 1-diphosphate (PRPP) to uracil, generating UMP in a single step. The enzyme is found in archaea, bacteria, lower eukaryotes and plants [PMID 16660311, 216696, 2189783, 8856065, 11773618, 14658380]. This pathway was shown to be the major route for uracil salvage in potato tubers [PMID 12244448]. Mammals lack the enzyme, and thereby are unable to perform the one-step salvage of uracil [PMID 15685165] and are limited to recycling pyrimidine nucleosides via uridine kinases (see pyrimidine ribonucleosides salvage I). Some archaea, bacteria and lower eukaryotes that possess the enzyme cytosine deaminase (EC 3.5.4.1) are also able to salvage exogenously supplied cytosine by converting it to uracil (see pyrimidine nucleobases salvage II).
